Organism: Algoriphagus iocasae. Proteins placed by automatic annotation (unreviewed entries).

Sub-pathway: 5-aminolevulinate from L-glutamyl-tRNA(Glu)
Step 1 of 2: glutamyl-tRNA reductase (EC 1.2.1.70). Genes: hemA (FHS59_000682, A0A841MHY1)
  (S)-4-amino-5-oxopentanoate + tRNA(Glu) + NADP(+) = L-glutamyl-tRNA(Glu) + NADPH + H(+) [RHEA:12344]
Step 2 of 2: glutamate-1-semialdehyde 2,1-aminomutase (EC 5.4.3.8). Genes: hemL (FHS59_000661, A0A841MLC6)
  (S)-4-amino-5-oxopentanoate = 5-aminolevulinate [RHEA:14265]

Sub-pathway: coproporphyrinogen-III from 5-aminolevulinate
Step 1 of 4: porphobilinogen synthase (EC 4.2.1.24). Genes: FHS59_004315 (A0A841MSI9)
  2 5-aminolevulinate = porphobilinogen + 2 H2O + H(+) [RHEA:24064]
Step 4 of 4: uroporphyrinogen decarboxylase (EC 4.1.1.37). Genes: hemE (FHS59_004307, A0A841N3B8)
  uroporphyrinogen III + 4 H(+) = coproporphyrinogen III + 4 CO2 [RHEA:19865]

Sub-pathway: protoporphyrinogen-IX from coproporphyrinogen-III (AdoMet route)
Step 1 of 1: coproporphyrinogen dehydrogenase (EC 1.3.98.3). Genes: FHS59_002936 (A0A841MKA0)
  coproporphyrinogen III + 2 S-adenosyl-L-methionine = protoporphyrinogen IX + 2 5'-deoxyadenosine + 2 L-methionine + 2 CO2 [RHEA:15425]

Sub-pathway: protoporphyrin-IX from protoporphyrinogen-IX
Step 1 of 1. Genes: FHS59_000242 (A0A841MGL2)
  protoporphyrinogen IX + 3 A = protoporphyrin IX + 3 AH2 [RHEA:62000]

Pathway: protoporphyrin-IX biosynthesis (porphyrin-containing compound metabolism) in Algoriphagus iocasae.
